2219225.11 (emmamglass/ProbioticsAndWomensHealth): Sulfur metabolism
Organism: Pseudomonas asiatica
8 reactions and 25 genes.
The model file names no subsystems; reactions are grouped by the subsystem or pathway that their identifiers have in BiGG, VMH, KEGG or MetaCyc, so a group may be only a fragment of its pathway.
The model names genes by KEGG entries, such as frc:KX01_414. These are probably homologs, not this organism's own genes.

1. thiosulfate:cyanide sulfurtranserase (rxn01416_c), EC 2.8.1.1
   HCN + H2S2O3 <=> Thiocyanate + H+ + Sulfite  (cytosol)
   Genes: frc:KX01_414 or bra:BRADO1848 or ppt:PPS_4750 or bri:FDF13_08965 or ppis:B1L02_02475 or ppuh:B479_02470 or ppt:PPS_4963

2. Sulfite oxidase (rxn32966_c), EC 1.8.3.1
   H2O + O2 + Sulfite => H2O2 + Sulfate + H+  (cytosol)
   Genes: bced:DM42_6469 or mhad:B586_12115

3. alkanesulfonate, reduced-FMN:oxygen oxidoreductase (rxn07204_c), EC 1.14.14.5
   Alkanesulfonate + FMNH2 + O2 <=> H2O + FMN + Sulfite + RCHO  (cytosol)
   Genes: ppuh:B479_01625 or pam:PANA_1376 or ana:alr4777 or gbe:GbCGDNIH1_2420 or hoh:Hoch_2460 or bmh:BMWSH_1672 or ppuh:B479_01615

4. Phosphoadenylyl-Sulfate Reductase (Thioredoxin) (rxn33736_c), EC 1.8.4.8
   3-phosphoadenylylsulfate + trdrd <=> Adenosine 3-5-bisphosphate + H+ + Sulfite + trdox  (cytosol)
   Genes: ppuh:B479_09455 or mmyr:MXMO3_01509

5. 3'-Phospho-5'-Adenylyl Sulfate 3'-Phosphohydrolase (rxn33222_c), EC 3.1.3.7
   H2O + 3-phosphoadenylylsulfate => Phosphate + APS  (cytosol)
   Genes: ppuh:B479_01740 or fra:Francci3_3559

6. Amp,Sulfite:Acceptor Oxidoreductase (Adenosine-5'-Phosphosulfate-Forming) (rxn11934_c), EC 1.8.99.2
   APS + FADH2 => FAD + AMP + H+ + Sulfite  (cytosol)
   Genes: dgi:Desgi_1511 or hor:Hore_02120

7. hydrogen-sulfide:flavocytochrome c oxidoreductase (rxn16341_c), EC 1.8.2.3
   2 Cytochrome c3+ + H2S <=> H+ + S + 2 Cytochrome c2+  (cytosol)
   Genes: pgb:H744_1c0344 or proc:Ptc2401_00848

8. thiosulfate:6-decylubiquinone oxidoreductase (rxn04961_c), EC 1.8.5.2
   Decylubiquinone + 2 H2S2O3 <=> Decylubiquinol + Tetrathionate  (cytosol)
   Genes: clg:Calag_1231